A KEGG organism pathway
Organism: Microbacterium resistens (Prokaryotes > Bacteria > Actinomycetota > Microbacterium)
Genes are placed on KEGG's reference pathway by orthology. The organism may not use every step.

Reaction sequence 1 (genes listed for only part of it):
Step 1: GTP => 2,5-Diamino-6-(5-phospho-D-ribosylamino)pyrimidin-4(3H)-one. GTP + 4 H2O <=> Formate + 2,5-Diamino-6-(5-phospho-D-ribosylamino)pyrimidin-4(3H)-one + 2 Orthophosphate (R00425, EC 3.5.4.25). Catalysed by 3,4-dihydroxy 2-butanone 4-phosphate synthase / GTP cyclohydrolase II: ribA (K8F61_08320).
Step 2: 2,5-Diamino-6-(5-phospho-D-ribosylamino)pyrimidin-4(3H)-one => 5-Amino-6-(5'-phosphoribosylamino)uracil. 2,5-Diamino-6-(5-phospho-D-ribosylamino)pyrimidin-4(3H)-one + H2O <=> 5-Amino-6-(5'-phosphoribosylamino)uracil + Ammonia (R03459, EC 3.5.4.26). Catalysed by diaminohydroxyphosphoribosylaminopyrimidine deaminase / 5-amino-6-(5-phosphoribosylamino)uracil reductase: ribD (K8F61_08310).
Step 3: 5-Amino-6-(5'-phosphoribosylamino)uracil => 5-Amino-6-(5'-phospho-D-ribitylamino)uracil. 5-Amino-6-(5'-phospho-D-ribitylamino)uracil + NADP+ <=> 5-Amino-6-(5'-phosphoribosylamino)uracil + NADPH + H+ (R03458, EC 1.1.1.193). Catalysed by diaminohydroxyphosphoribosylaminopyrimidine deaminase / 5-amino-6-(5-phosphoribosylamino)uracil reductase: ribD.
Step 4: 5-Amino-6-(5'-phospho-D-ribitylamino)uracil => 5-Amino-6-(1-D-ribitylamino)uracil. Reaction R07280. No gene is listed for this step.
Step 5: New starting compound: D-Ribulose 5-phosphate => L-3,4-Dihydroxybutan-2-one 4-phosphate. D-Ribulose 5-phosphate <=> L-3,4-Dihydroxybutan-2-one 4-phosphate + Formate (R07281, EC 4.1.99.12). Catalysed by 3,4-dihydroxy 2-butanone 4-phosphate synthase / GTP cyclohydrolase II: ribA.
Step 6: 5-Amino-6-(1-D-ribitylamino)uracil + L-3,4-Dihydroxybutan-2-one 4-phosphate => 6,7-Dimethyl-8-(D-ribityl)lumazine. 5-Amino-6-(1-D-ribitylamino)uracil + L-3,4-Dihydroxybutan-2-one 4-phosphate <=> 6,7-Dimethyl-8-(D-ribityl)lumazine + 2 H2O + Orthophosphate (R04457, EC 2.5.1.78). Catalysed by 6,7-dimethyl-8-ribityllumazine synthase: K8F61_06975, ribH (K8F61_08325).
Step 7: 6,7-Dimethyl-8-(D-ribityl)lumazine => Riboflavin. 2 6,7-Dimethyl-8-(D-ribityl)lumazine <=> Riboflavin + 5-Amino-6-(1-D-ribitylamino)uracil (R00066, EC 2.5.1.9). Catalysed by riboflavin synthase: K8F61_08315.
Step 8: Riboflavin => FMN. ATP + Riboflavin <=> ADP + FMN (R00549, EC 2.7.1.26). Catalysed by riboflavin kinase / FMN adenylyltransferase: K8F61_07110.
Step 9: FMN => FAD. ATP + FMN <=> Diphosphate + FAD (R00161, EC 2.7.7.2). Catalysed by riboflavin kinase / FMN adenylyltransferase: K8F61_07110.

Further reactions:
* Dimethylallyl phosphate + Reduced FMN => Prenylated FMNH2. Dimethylallyl phosphate + Reduced FMN <=> Prenylated FMNH2 + Orthophosphate (R11225, EC 2.5.1.129). Catalysed by flavin prenyltransferase: K8F61_12715.
* FMN => Reduced FMN. Reduced FMN + NADP+ <=> FMN + NADPH + H+ (R05706, EC 1.5.1.38). Catalysed by FMN reductase: K8F61_06980.
* Prenol => Dimethylallyl phosphate. Prenol + ATP <=> Dimethylallyl phosphate + ADP (R12897, EC 2.7.1.-). Catalysed by hydroxyethylthiazole kinase: thiM (K8F61_01810).

The pathway described above: Riboflavin metabolism - Microbacterium resistens
KEGG pathway mrn00740
Class: Metabolism > Metabolism of cofactors and vitamins

Modules complete in this genome:
* Riboflavin biosynthesis, plants and bacteria, GTP => riboflavin/FMN/FAD (M00125)
